TRNA-queuosine biosynthesis in Neisseria meningitidis MC58

Class: tRNA modification. Proteins placed by automatic annotation (unreviewed entries).

Member: epoxyqueuosine reductase (EC 1.17.99.6). Genes: queH (NMB1039, Q9JZI2)
  epoxyqueuosine(34) in tRNA + AH2 = queuosine(34) in tRNA + A + H2O [RHEA:32159]
